# Glycerolipid metabolism - Plasmodium brasilianum
KEGG pathway pbrs00561
Organism: Plasmodium brasilianum (Eukaryotes > Protists > Alveolates > Apicomplexans)
The steps and any description are KEGG's general ones. This genome's genes are matched to them by orthology.
Class: Metabolism > Lipid metabolism

Triacylglycerol biosynthesis (module M00089, partly present):
1. sn-Glycerol 3-phosphate => 1-Acyl-sn-glycerol 3-phosphate. sn-Glycerol 3-phosphate + Acyl-CoA <=> 1-Acyl-sn-glycerol 3-phosphate + CoA (R00851, EC 2.3.1.15). Catalysed by glycerol-3-phosphate O-acyltransferase: MKS88_005418 (92373505); glycerol-3-phosphate O-acyltransferase / dihydroxyacetone phosphate acyltransferase: MKS88_005534 (92373621).
2. 1-Acyl-sn-glycerol 3-phosphate => Phosphatidate. Reaction R02241. No gene is listed for this step.
3. Phosphatidate => 1,2-Diacyl-sn-glycerol. Reaction R02239. No gene is listed for this step.
4. 1,2-Diacyl-sn-glycerol => Triacylglycerol. Triacylglycerol + CoA <=> 1,2-Diacyl-sn-glycerol + Acyl-CoA (R02251, EC 2.3.1.20). Catalysed by diacylglycerol O-acyltransferase 1: MKS88_002380 (92370468).

Further reactions:
  Glycerol => sn-Glycerol 3-phosphate. ATP + Glycerol <=> ADP + sn-Glycerol 3-phosphate (R00847, EC 2.7.1.30). Catalysed by glycerol kinase: MKS88_004072 (92372159).
  1,2-Diacyl-sn-glycerol => Phosphatidate. ATP + 1,2-Diacyl-sn-glycerol <=> ADP + Phosphatidate (R02240, EC 2.7.1.107). Catalysed by diacylglycerol kinase (ATP): MKS88_004382 (92372469).
